Adenosylcobalamin biosynthesis in Desulfocucumis palustris

Class: Cofactor biosynthesis. Proteins placed by automatic annotation (unreviewed entries).

Sub-pathway: cob(II)yrinate a,c-diamide from sirohydrochlorin (anaerobic route)
Step 10 of 10: cobyrinate a,c-diamide synthase (glutamine-hydrolyzing) (EC 6.3.5.11). Genes: cbiA (DCCM_0943, A0A2L2X930), cbiA (DCCM_4815, A0A2L2XMV8)
  cob(II)yrinate + 2 L-glutamine + 2 ATP + 2 H2O = cob(II)yrinate a,c diamide + 2 L-glutamate + 2 ADP + 2 phosphate + 2 H(+) [RHEA:26289]

Sub-pathway: adenosylcobalamin from cob(II)yrinate a,c-diamide
Step 5 of 7: adenosylcobinamide-phosphate guanylyltransferase (EC 2.7.7.62); adenosylcobinamide kinase (EC 2.7.1.156). Genes: DCCM_0940 (A0A2L2X9X0)
  adenosylcob(III)inamide phosphate + GTP + H(+) = adenosylcob(III)inamide-GDP + diphosphate [RHEA:22712]
  adenosylcob(III)inamide + GTP = adenosylcob(III)inamide phosphate + GDP + H(+) [RHEA:15765]
  adenosylcob(III)inamide + ATP = adenosylcob(III)inamide phosphate + ADP + H(+) [RHEA:15769]
Step 7 of 7: adenosylcobinamide-GDP ribazoletransferase (EC 2.7.8.26). Genes: cobS (DCCM_0944, A0A2L2X9E1)
  alpha-ribazole + adenosylcob(III)inamide-GDP = adenosylcob(III)alamin + GMP + H(+) [RHEA:16049]
  alpha-ribazole 5'-phosphate + adenosylcob(III)inamide-GDP = adenosylcob(III)alamin 5'-phosphate + GMP + H(+) [RHEA:23560]

Not placed at a step:
Member: threonine-phosphate decarboxylase (EC 4.1.1.81). Genes: DCCM_0945 (A0A2L2X943)
  O-phospho-L-threonine + H(+) = (R)-1-aminopropan-2-yl phosphate + CO2 [RHEA:11492]
Other members. Genes: cobQ (DCCM_0941, A0A2L2X975), DCCM_3322 (A0A2L2XDH4), cobD (DCCM_0942, A0A2L2XET4)
